KBase model GCF_000018365.1: Arginine and proline metabolism
Organism: Thermococcus onnurineus NA1
11 reactions and 9 genes.
The model file names no subsystems; reactions are grouped by the subsystem or pathway that their identifiers have in BiGG, VMH, KEGG or MetaCyc, so a group may be only a fragment of its pathway.

1. L-glutamate 5-semialdehyde dehydratase (spontaneous)
   L-Glutamate5-semialdehyde => H2O + H+ + 1-Pyrroline-5-carboxylate  (cytosol)

2. L-Proline:NADP+ 5-oxidoreductase, EC 1.5.1.2
   NADP + L-Proline <=> NADPH + 2 H+ + 1-Pyrroline-5-carboxylate  (cytosol)
   Genes: proC

3. L-Proline:NAD+ 5-oxidoreductase, EC 1.5.1.2
   NAD + L-Proline <=> NADH + 2 H+ + 1-Pyrroline-5-carboxylate  (cytosol)
   Genes: proC

4. 4-Guanidinobutanamide amidohydrolase, EC 3.5.1.4
   H2O + 4-Guanidinobutanamide => NH3 + 4-Guanidinobutanoate  (cytosol)
   Genes: TON_RS09815

5. L-Arginine amidinohydrolase, EC 3.5.3.1
   H2O + L-Arginine => Ornithine + Urea  (cytosol)
   Genes: TON_RS01745

6. N2-Acetyl-L-ornithine amidohydrolase, EC 3.5.1.14, 3.5.1.16
   H2O + N-Acetylornithine <=> Acetate + Ornithine  (cytosol)
   Genes: TON_RS04790 and TON_RS07450

7. Carbamoyl-phosphate:L-ornithine carbamoyltransferase, EC 2.1.3.3
   Ornithine + Carbamoylphosphate => Phosphate + H+ + Citrulline  (cytosol)
   Genes: argF

8. L-ornithine carboxy-lyase (putrescine-forming), EC 4.1.1.17
   Ornithine + H+ => CO2 + Putrescine  (cytosol)

9. Agmatine amidinohydrolase, EC 3.5.3.11
   H2O + Agmatine => Urea + Putrescine  (cytosol)
   Genes: speB

10. Urea-1-carboxylate amidohydrolase, EC 3.5.1.54
   H2O + 3 H+ + Allophanate => 2 CO2 + 2 NH3  (cytosol)
   Genes: TON_RS05370 and pxpB

11. L-Ornithine:2-oxo-acid aminotransferase, EC 2.6.1.13
   L-Glutamate + L-Glutamate5-semialdehyde => 2-Oxoglutarate + Ornithine  (cytosol)

Genes: TON_RS09815, TON_RS01745, proC, TON_RS04790, TON_RS07450, speB, TON_RS05370, pxpB, argF